Organism: Medicago truncatula
Source: MapMan bin assignment (PLAZA 5.0)

Genes assigned to this bin (1):
- Medtr3g062890

MapMan bin: Photosynthesis > photophosphorylation > chlororespiration > NADH dehydrogenase-like (NDH) complex > subcomplex A > component NdhN
Identifier: 1.1.8.1.2.7
Parent bin: Photosynthesis > photophosphorylation > chlororespiration > NADH dehydrogenase-like (NDH) complex > subcomplex A
